Organism: Neobacillus piezotolerans. Proteins placed by automatic annotation (unreviewed entries).

Sub-pathway: S-methyl-5-thio-alpha-D-ribose 1-phosphate from S-methyl-5'-thioadenosine (hydrolase route)
Step 1 of 2: adenosylhomocysteine nucleosidase (EC 3.2.2.9); methylthioadenosine nucleosidase (EC 3.2.2.16). Genes: mtnN (DRW41_20265, A0A3D8GKZ9)
  S-methyl-5'-thioadenosine + H2O = 5-(methylsulfanyl)-D-ribose + adenine [RHEA:13617]
  S-adenosyl-L-homocysteine + H2O = S-(5-deoxy-D-ribos-5-yl)-L-homocysteine + adenine [RHEA:17805]
  5'-deoxyadenosine + H2O = 5-deoxy-D-ribose + adenine [RHEA:29859]

Sub-pathway: L-methionine from S-methyl-5-thio-alpha-D-ribose 1-phosphate
Step 1 of 6: S-methyl-5-thioribose-1-phosphate isomerase (EC 5.3.1.23). Genes: mtnA (DRW41_04560, A0A3D8GWK7)
  5-(methylsulfanyl)-alpha-D-ribose 1-phosphate = 5-(methylsulfanyl)-D-ribulose 1-phosphate [RHEA:19989]
Step 2 of 6: methylthioribulose 1-phosphate dehydratase (EC 4.2.1.109). Genes: mtnB (DRW41_02050, A0A3D8GV70)
  5-(methylsulfanyl)-D-ribulose 1-phosphate = 5-methylsulfanyl-2,3-dioxopentyl phosphate + H2O [RHEA:15549]
Step 3 of 6: 2,3-diketo-5-methylthiopentyl-1-phosphate enolase (EC 5.3.2.5). Genes: mtnW (DRW41_02040, A0A3D8GW29)
  5-methylsulfanyl-2,3-dioxopentyl phosphate = 2-hydroxy-5-methylsulfanyl-3-oxopent-1-enyl phosphate [RHEA:18769]
Step 4 of 6: 2-hydroxy-3-keto-5-methylthiopentenyl-1-phosphate phosphatase (EC 3.1.3.87). Genes: mtnX (DRW41_02045, A0A3D8GVI2)
  2-hydroxy-5-methylsulfanyl-3-oxopent-1-enyl phosphate + H2O = 1,2-dihydroxy-5-(methylsulfanyl)pent-1-en-3-one + phosphate [RHEA:14481]
Step 5 of 6: acireductone dioxygenase (Fe(2+)-requiring) (EC 1.13.11.54); acireductone dioxygenase (Ni(2+)-requiring) (EC 1.13.11.53). Genes: mtnD (DRW41_02055, A0A3D8GV67)
  1,2-dihydroxy-5-(methylsulfanyl)pent-1-en-3-one + O2 = 4-methylsulfanyl-2-oxobutanoate + formate + 2 H(+) [RHEA:24504]
  1,2-dihydroxy-5-(methylsulfanyl)pent-1-en-3-one + O2 = 3-(methylsulfanyl)propanoate + CO + formate + 2 H(+) [RHEA:14161]

Pathway: L-methionine biosynthesis via salvage pathway (amino-acid biosynthesis) in Neobacillus piezotolerans.
